L-kynurenine degradation in Crotalus horridus

Class: Amino-acid degradation. Proteins placed by automatic annotation (unreviewed entries).

Sub-pathway: L-alanine and anthranilate from L-kynurenine
Step 1 of 1: kynureninase (EC 3.7.1.3). Genes: KYNU (T1DB26)
  3-hydroxy-L-kynurenine + H2O = 3-hydroxyanthranilate + L-alanine + H(+) [RHEA:25143]
  L-kynurenine + H2O = anthranilate + L-alanine + H(+) [RHEA:16813]

Sub-pathway: kynurenate from L-kynurenine
Step 1 of 2: kynurenine--oxoglutarate transaminase (EC 2.6.1.7); cysteine-S-conjugate beta-lyase (EC 4.4.1.13); kynurenine--glyoxylate transaminase (EC 2.6.1.63). Genes: T1E5D2
  L-kynurenine + 2-oxoglutarate = kynurenate + L-glutamate + H2O [RHEA:65560]
  an S-substituted L-cysteine + H2O = a thiol + pyruvate + NH4(+) [RHEA:18121]
  L-kynurenine + glyoxylate = kynurenate + glycine + H2O [RHEA:65896]
  3-hydroxy-L-kynurenine + glyoxylate = xanthurenate + glycine + H2O [RHEA:65900]
